Insect hormone biosynthesis - Vespa crabro (European hornet)
KEGG pathway vcrb00981
Organism: Vespa crabro (European hornet) (Eukaryotes > Animals > Insects > Hymenoptera)
The steps and any description are KEGG's general ones. This genome's genes are matched to them by orthology.
Class: Metabolism > Metabolism of terpenoids and polyketides

Juvenile hormone biosynthesis, insects, farnesyl-PP => juvenile hormone III (module M01047, complete in this genome)
1) trans,trans-Farnesyl diphosphate => (2E,6E)-Farnesol. trans,trans-Farnesyl diphosphate + 2 H2O <=> (2E,6E)-Farnesol + 2 Orthophosphate (R08144, EC 3.1.3.-). Catalysed by farnesyl diphosphate phosphatase: 124426991.
2) (2E,6E)-Farnesol => 2-trans,6-trans-Farnesal. (2E,6E)-Farnesol + NADP+ <=> 2-trans,6-trans-Farnesal + NADPH + H+ (R03264, EC 1.1.1.216). Catalysed by NADP+-dependent farnesol dehydrogenase: 124421908, 124427453, 124427520.
3) 2-trans,6-trans-Farnesal => Farnesoic acid. 2-trans,6-trans-Farnesal + NAD+ + H2O <=> Farnesoic acid + NADH + H+ (R08146, EC 1.2.1.3). Catalysed by aldehyde dehydrogenase (NAD+): 124424733, Aldh (124429971).
4) Farnesoic acid => Methyl farnesoate. Farnesoic acid + S-Adenosyl-L-methionine <=> Methyl farnesoate + S-Adenosyl-L-homocysteine (R08147, EC 2.1.1.325). Catalysed by juvenile hormone-III synthase: jhamt (124430253).
5) Methyl farnesoate => Juvenile hormone III. Methyl farnesoate + [Reduced NADPH---hemoprotein reductase] + Oxygen <=> Juvenile hormone III + [Oxidized NADPH---hemoprotein reductase] + H2O (R08148, EC 1.14.14.127). Catalysed by methyl farnesoate epoxidase / farnesoate epoxidase: 124424609, 124428312.
6) From the product of step 3: Farnesoic acid => Juvenile hormone III acid. Farnesoic acid + [Reduced NADPH---hemoprotein reductase] + Oxygen <=> Juvenile hormone III acid + [Oxidized NADPH---hemoprotein reductase] + H2O (R10925, EC 1.14.14.128). Catalysed by methyl farnesoate epoxidase / farnesoate epoxidase: 124424609, 124428312.
7) Juvenile hormone III acid => Juvenile hormone III. Juvenile hormone III acid + S-Adenosyl-L-methionine <=> Juvenile hormone III + S-Adenosyl-L-homocysteine (R08151, EC 2.1.1.325). Catalysed by juvenile hormone-III synthase: jhamt.

Molting hormone biosynthesis, insects, 2,22,25-trideoxyecdysone => ecdysone => 20-hydroxyecdysone (module M01013, complete in this genome)
1) 2,22,25-Trideoxyecdysone <=> 2,22-Dideoxyecdysone (R08133, EC 1.14.-.-). Catalysed by ecdysteroid 25-hydroxylase: phtm (124432190).
2) 2,22-Dideoxyecdysone => 2-Deoxyecdysone. 2,22-Dideoxyecdysone + Oxygen + 2 Reduced adrenal ferredoxin + 2 H+ <=> 2-Deoxyecdysone + 2 Oxidized adrenal ferredoxin + H2O (R08134, EC 1.14.15.44). Catalysed by 3-dehydro-2,22-dideoxyecdysone 22-hydroxylase: dib (124423880).
3) 2-Deoxyecdysone <=> Ecdysone (R08135, EC 1.14.-.-). Catalysed by ecdysteroid 2-hydroxylase: sad (124431102).
4) Ecdysone => 20-Hydroxyecdysone. Ecdysone + Reduced acceptor + Oxygen <=> 20-Hydroxyecdysone + Acceptor + H2O (R02374, EC 1.14.99.22). Catalysed by ecdysone 20-monooxygenase: shd (124429609).

Further reactions
- Juvenile hormone III => Juvenile hormone III acid. Juvenile hormone III + H2O <=> Juvenile hormone III acid + Methanol (R08149, EC 3.1.1.59). Catalysed by juvenile-hormone esterase: 124428671.
- Juvenile hormone III acid => (10S)-Juvenile hormone III acid diol. Juvenile hormone III acid + H2O <=> (10S)-Juvenile hormone III acid diol (R08152). Catalysed by juvenile hormone epoxide hydrolase: 124425835, 124426002.
- Juvenile hormone III => (10S)-Juvenile hormone III diol. Juvenile hormone III + H2O <=> (10S)-Juvenile hormone III diol (R08153). Catalysed by juvenile hormone epoxide hydrolase: 124425835, 124426002.
- (10S)-Juvenile hormone III diol => (10S)-Juvenile hormone III acid diol. (10S)-Juvenile hormone III diol + H2O <=> (10S)-Juvenile hormone III acid diol + Methanol (R08150, EC 3.1.1.59). Catalysed by juvenile-hormone esterase: 124428671.
- 20-Hydroxyecdysone <=> 20,26-Dihydroxyecdysone (R08143, EC 1.14.-.-). Catalysed by 26-hydroxylase: Cyp18a1 (124432336).
- Cholesterol => 7-Dehydrocholesterol. Cholesterol + Oxygen + NADH + H+ <=> 7-Dehydrocholesterol + NAD+ + 2 H2O (R11007, EC 1.14.19.21). Catalysed by cholesterol 7-desaturase: nvd (124422779).
- 7-Dehydrocholesterol <=> 14alpha-Hydroxy-5beta-cholest-7-ene-3,6-dione (R08132). Catalysed by cytochrome P450 family 307 subfamily A: 124433224.
- 14alpha-Hydroxy-5beta-cholest-7-ene-3,6-dione <=> 2,22-Dideoxy-3-dehydroecdysone (R08136, EC 1.14.-.-). Catalysed by ecdysteroid 25-hydroxylase: phtm.
- 2,22-Dideoxy-3-dehydroecdysone => 3-Dehydro-2-deoxyecdysone. 2,22-Dideoxy-3-dehydroecdysone + Oxygen + 2 Reduced adrenal ferredoxin + 2 H+ <=> 3-Dehydro-2-deoxyecdysone + 2 Oxidized adrenal ferredoxin + H2O (R08138, EC 1.14.15.44). Catalysed by 3-dehydro-2,22-dideoxyecdysone 22-hydroxylase: dib.
- 3-Dehydro-2-deoxyecdysone <=> 3-Dehydroecdysone (R08139, EC 1.14.-.-). Catalysed by ecdysteroid 2-hydroxylase: sad.
- Cholesterol => 7-Dehydrocholesterol. Cholesterol + Oxygen + NADPH + H+ <=> 7-Dehydrocholesterol + NADP+ + 2 H2O (R11008, EC 1.14.19.21). Catalysed by cholesterol 7-desaturase: nvd.

Modules complete in this genome
- Molting hormone biosynthesis, insects, 2,22,25-trideoxyecdysone => ecdysone => 20-hydroxyecdysone (M01013)
- Juvenile hormone biosynthesis, insects, farnesyl-PP => juvenile hormone III (M01047)
